4 hydroxyphenylacetate catabolism in Granulicella tundricola MP5ACTX9
Subsystem of EMBL GEMs Granulicella tundricola MP5ACTX9, a genome-scale metabolic model of Granulicella tundricola MP5ACTX9. It holds 5 reactions and 1 gene.
The model file names no subsystems; reactions are grouped by the subsystem or pathway that their identifiers have in BiGG, VMH, KEGG or MetaCyc, so a group may be only a fragment of its pathway.

- O2 + 3-4-Dihydroxyphenylacetate => H+ + 2-Hydroxy-5-carboxymethylmuconate-Semialdehyde in the cytosol. 3 4 dihydroxyphenylacetate 2 3 dioxygenase (EC 1.13.11.15), no gene assigned.
- H2O + Nicotinamide adenine dinucleotide + 2-Hydroxy-5-carboxymethylmuconate-Semialdehyde => 2 H+ + Nicotinamide adenine dinucleotide - reduced + 5-Carboxymethyl-2-hydroxymuconate in the cytosol. 4 carboxy 2 hydroxymuconate 6 semialdehyde dehydrogenase (EC 1.2.1.60), no gene assigned.
- H+ + 5-Carboxy-2-oxohept-3-enedioate => CO2 + 2-Hydroxyhepta-2-4-dienedioate in the cytosol. 5 carboxy 2 oxohept 3 enedioate decarboxylation, encoded by WP_013582147.1.
- H2O + 2-Hydroxyhepta-2-4-dienedioate => 4-Hydroxy-2-ketopimelate in the cytosol. 2hh24dd hydratase, no gene assigned.
- 4-Hydroxy-2-ketopimelate => Pyruvate + Succinic semialdehyde in the cytosol. 4h2kpi Lyase (EC 4.1.2.52), no gene assigned.